Nitrogen metabolism - Aciduricibacillus chroicocephali
KEGG pathway achp00910
Organism: Aciduricibacillus chroicocephali (Prokaryotes > Bacteria > Bacilli > Aciduricibacillus)
Projected from a reference pathway through KEGG orthologs, so not all of it need apply to this organism.
Only part of this genome's gene assignments is listed here.
Class: Metabolism > Energy metabolism

Reactions
* Carbamoyl phosphate => Carbamate. ATP + Carbamate <=> ADP + Carbamoyl phosphate (R01395, EC 2.7.2.2). Catalysed by carbamate kinase: arcC (QR721_10190).
* Ammonia => L-Glutamine. ATP + L-Glutamate + Ammonia <=> ADP + Orthophosphate + L-Glutamine (R00253, EC 6.3.1.2). Catalysed by glutamine synthetase: glnA (QR721_06430).
* L-Glutamate <=> Ammonia. L-Glutamate + NAD+ + H2O <=> 2-Oxoglutarate + Ammonia + NADH + H+ (R00243, EC 1.4.1.2). Catalysed by glutamate dehydrogenase: QR721_07270.
* L-Glutamate <=> Ammonia. L-Glutamate + NADP+ + H2O <=> 2-Oxoglutarate + Ammonia + NADPH + H+ (R00248, EC 1.4.1.4). Catalysed by glutamate dehydrogenase (NADP+): gdhA (QR721_11950).
* CO2 => HCO3-. HCO3- + H+ <=> CO2 + H2O (R10092, EC 4.2.1.1). Catalysed by carbonic anhydrase: QR721_04535; carbonic anhydrase: QR721_01700; carbonic anhydrase: QR721_09325.
* Formamide => Ammonia + Formate. Formamide + H2O <=> Formate + Ammonia (R00524, EC 3.5.1.49). Catalysed by formamidase: QR721_12890; formamidase: QR721_03865.
